Acetoin degradation in Klenkia soli

Class: Ketone degradation. Proteins placed by automatic annotation (unreviewed entries).

Other members. Genes: SAMN05660199_04255 (A0A1H0TRC3)
